Pathway: Nitrogen metabolism - Methanosarcina sp. WH1
KEGG pathway mef00910
Organism: Methanosarcina sp. WH1 (Prokaryotes > Archaea > Methanobacteriota > Methanosarcina)
The steps and any description are KEGG's general ones. This genome's genes are matched to them by orthology.
Class: Metabolism > Energy metabolism

The biological process of the nitrogen cycle is a complex interplay among different microorganisms catalyzing different reactions, where nitrogen is found in various oxidation states ranging from +5 in nitrate to -3 in ammonia. The core nitrogen cycle involves four reduction pathways and two oxidation pathways. Nitrogen fixation is the process of reducing atmospheric molecular nitrogen to ammonia, a biologically useful reduced form incorporated into amino acids and other vital compounds. The ability of fixing atmospheric nitrogen by the nitrogenase enzyme complex is present in restricted prokaryotes (diazotrophs). The other reduction pathways are assimilatory nitrate reduction and dissimilatory nitrate reduction both for conversion to ammonia, and denitrification. Denitrification is a respiration in which nitrate or nitrite is reduced as a terminal electron acceptor under low oxygen or anoxic conditions, producing gaseous nitrogen compounds (N2, NO and N2O) to the atmosphere. The two oxidation pathways are nitrification and anaerobic ammonium oxidation (anammox). Nitrification is the oxidation of ammonia (NH3) with oxygen into nitrite followed by the oxidation of nitrite into nitrate. The first step is performed by ammonia-oxidizing microorganisms (e.g., Nitrosomonas and Nitrosococcus) and the second step by nitrite-oxidizing microorganisms (e.g., Nitrobacter). Anammox is a biochemical process of oxidizing ammonium (NH4+) into dinitrogen gas (N2) using nitrite as an electron acceptor. It occurs in the anammoxosome, a membrane bound compartment inside the cytoplasm, of anammox bacteria (e.g., Planctomycetes).

## Reactions
- Nitrogen => Ammonia. 16 ATP + Nitrogen + 8 Reduced ferredoxin + 8 H+ + 16 H2O <=> 16 Orthophosphate + 16 ADP + 8 Oxidized ferredoxin + 2 Ammonia + Hydrogen (R05185, EC 1.18.6.1). Catalysed by nitrogenase molybdenum-iron protein alpha chain: MSWH1_0762; nitrogenase iron protein NifH: MSWH1_1626, MSWH1_0765; nitrogenase molybdenum-iron protein beta chain: MSWH1_0761.
- Ammonia => L-Glutamine. ATP + L-Glutamate + Ammonia <=> ADP + Orthophosphate + L-Glutamine (R00253, EC 6.3.1.2). Catalysed by glutamine synthetase: MSWH1_1321, MSWH1_2846.
- L-Glutamate <=> Ammonia. L-Glutamate + NAD+ + H2O <=> 2-Oxoglutarate + Ammonia + NADH + H+ (R00243, EC 1.4.1.3). Catalysed by glutamate dehydrogenase (NAD(P)+): MSWH1_1479.
- L-Glutamate <=> Ammonia. L-Glutamate + NADP+ + H2O <=> 2-Oxoglutarate + Ammonia + NADPH + H+ (R00248, EC 1.4.1.13, 1.4.1.3). Catalysed by glutamate dehydrogenase (NAD(P)+): MSWH1_1479; glutamate synthase (NADPH) small chain: MSWH1_0813.
- L-Glutamine => L-Glutamate. 2 L-Glutamate + NADP+ <=> L-Glutamine + 2-Oxoglutarate + NADPH + H+ (R00114, EC 1.4.1.13). Catalysed by glutamate synthase (NADPH) small chain: MSWH1_0813.
- CO2 => HCO3-. HCO3- + H+ <=> CO2 + H2O (R10092, EC 4.2.1.1). Catalysed by carbonic anhydrase: MSWH1_1099.
- Hydroxylamine => Ammonia. Ammonia + NAD+ + H2O <=> Hydroxylamine + NADH + H+ (R00143, EC 1.7.99.1). Catalysed by hydroxylamine reductase: MSWH1_1562.

## Compounds on the reference map, across all species
Oxygen; CO2; Ammonia; L-Glutamate; Formate; L-Glutamine; Nitrite; Carbamoyl phosphate; Hydroxylamine; Nitrate; HCO3-; Formamide; Nitric oxide; Nitrogen; Nitrile; Nitrous oxide; Cyanate; Carbamate; Hydrazine; Nitroalkane

## Modules complete in this genome
- Nitrogen fixation, nitrogen => ammonia (M00175)

## Related pathways
- Arginine biosynthesis; Alanine, aspartate and glutamate metabolism; Glyoxylate and dicarboxylate metabolism; Methane metabolism; Other carbon fixation pathways
